# Glycerolipid metabolism - Sclerotinia sclerotiorum
KEGG pathway ssl00561
Organism: Sclerotinia sclerotiorum (Eukaryotes > Fungi > Ascomycetes > Leotiomycetes)
Genes are placed on KEGG's reference pathway by orthology. The organism may not use every step.
Class: Metabolism > Lipid metabolism

## Triacylglycerol biosynthesis (module M00089, complete in this genome)
Step 1: sn-Glycerol 3-phosphate => 1-Acyl-sn-glycerol 3-phosphate. sn-Glycerol 3-phosphate + Acyl-CoA <=> 1-Acyl-sn-glycerol 3-phosphate + CoA (R00851, EC 2.3.1.15). Catalysed by glycerol-3-phosphate O-acyltransferase / dihydroxyacetone phosphate acyltransferase: SS1G_00327.
Step 2: 1-Acyl-sn-glycerol 3-phosphate => Phosphatidate. Phosphatidate + CoA <=> 1-Acyl-sn-glycerol 3-phosphate + Acyl-CoA (R02241, EC 2.3.1.51). Catalysed by lysophosphatidate acyltransferase: SS1G_08880; lysophospholipid acyltransferase: SS1G_00426; TAG lipase / steryl ester hydrolase / phospholipase A2 / LPA acyltransferase: SS1G_04723; 1-acylglycerol-3-phosphate O-acyltransferase: SS1G_08688.
Step 3: Phosphatidate => 1,2-Diacyl-sn-glycerol. Phosphatidate + H2O <=> 1,2-Diacyl-sn-glycerol + Orthophosphate (R02239, EC 3.1.3.4). Catalysed by phosphatidate phosphatase LPIN: SS1G_06175; diacylglycerol diphosphate phosphatase / phosphatidate phosphatase: SS1G_05237, SS1G_09506.
Step 4: 1,2-Diacyl-sn-glycerol => Triacylglycerol. Triacylglycerol + CoA <=> 1,2-Diacyl-sn-glycerol + Acyl-CoA (R02251, EC 2.3.1.20). Catalysed by diacylglycerol O-acyltransferase 1: SS1G_13567.

## Acylglycerol degradation (module M00098, complete in this genome)
Step 1: Triacylglycerol => 1,2-Diacyl-sn-glycerol. Triacylglycerol + H2O <=> 1,2-Diacyl-sn-glycerol + Fatty acid (R02250, EC 3.1.1.3). Catalysed by triacylglycerol lipase: SS1G_00888; TAG lipase / steryl ester hydrolase / phospholipase A2 / LPA acyltransferase: SS1G_04723; TAG lipase / lysophosphatidylethanolamine acyltransferase: SS1G_06693; lipase ATG15: SS1G_00233, SS1G_03160.
Step 2: 1,2-Diacyl-sn-glycerol => 1-Acylglycerol. 1,2-Diacyl-sn-glycerol + H2O <=> 1-Acylglycerol + Fatty acid (R02687, EC 3.1.1.3). Catalysed by triacylglycerol lipase: SS1G_00888; TAG lipase / steryl ester hydrolase / phospholipase A2 / LPA acyltransferase: SS1G_04723; TAG lipase / lysophosphatidylethanolamine acyltransferase: SS1G_06693; lipase ATG15: SS1G_00233, SS1G_03160.
Step 3: 1-Acylglycerol => Glycerol. 1-Acylglycerol + H2O <=> Glycerol + Fatty acid (R01351, EC 3.1.1.23). Catalysed by acylglycerol lipase: SS1G_12434; acylglycerol lipase: SS1G_00437.

## Further reactions
sn-Glycerol 3-phosphate => Glycerol. sn-Glycerol 3-phosphate + H2O <=> Glycerol + Orthophosphate (R00841, EC 3.1.3.21). Catalysed by glycerol-1-phosphatase: SS1G_01563.
Glycerol => sn-Glycerol 3-phosphate. ATP + Glycerol <=> ADP + sn-Glycerol 3-phosphate (R00847, EC 2.7.1.30). Catalysed by glycerol kinase: SS1G_00451, SS1G_05318.
Digalactosyl-diacylglycerol => 1,2-Diacyl-3-beta-D-galactosyl-sn-glycerol. Digalactosyl-diacylglycerol + H2O <=> 1,2-Diacyl-3-beta-D-galactosyl-sn-glycerol + D-Galactose (R04470, EC 3.2.1.22). Catalysed by alpha-galactosidase: SS1G_01799, SS1G_03386, SS1G_04662.
1,2-Diacyl-sn-glycerol => Triacylglycerol. Phospholipid + 1,2-Diacyl-sn-glycerol <=> Lysophospholipid + Triacylglycerol (R05333, EC 2.3.1.158). Catalysed by phospholipid:diacylglycerol acyltransferase: SS1G_11136.
Glycerone => Glycerone phosphate. ATP + Glycerone <=> ADP + Glycerone phosphate (R01011, EC 2.7.1.29). Catalysed by triose/dihydroxyacetone kinase / FAD-AMP lyase (cyclizing): SS1G_03255.
D-Glyceraldehyde <=> D-Glycerate. D-Glyceraldehyde + NAD+ + H2O <=> D-Glycerate + NADH + H+ (R01752, EC 1.2.1.3). Catalysed by aldehyde dehydrogenase (NAD+): SS1G_00782.
D-Glycerate => 3-Phospho-D-glycerate. ATP + D-Glycerate <=> ADP + 3-Phospho-D-glycerate (R01514, EC 2.7.1.31). Catalysed by D-glycerate 3-kinase: SS1G_09946.
Glycerol <=> Glycerone. Glycerol + NADP+ <=> Glycerone + NADPH + H+ (R01039, EC 1.1.1.156). Catalysed by glycerol 2-dehydrogenase (NADP+): SS1G_06740.
Glycerol <=> D-Glyceraldehyde. Glycerol + NADP+ <=> D-Glyceraldehyde + NADPH + H+ (R01041, EC 1.1.1.2). Catalysed by alcohol dehydrogenase (NADP+): SS1G_00401, SS1G_00884, SS1G_06748, SS1G_07135, SS1G_09135, SS1G_10565.

## Modules complete in this genome
Acylglycerol degradation (M00098)
Triacylglycerol biosynthesis (M00089)
